One subsystem of EMBL GEMs Ureaplasma canigenitalium ATCC 51252, a genome-scale metabolic model of Ureaplasma canigenitalium ATCC 51252: 48 reactions and 8 genes.
The model file names no subsystems; reactions are grouped by the subsystem or pathway that their identifiers have in BiGG, VMH, KEGG or MetaCyc, so a group may be only a fragment of its pathway.

- 4-Aminobenzoate [extracellular space] <-> 4-Aminobenzoate [cytosol]. 4 aminobenzoate extracellular to cytosol, no gene assigned.
- Adenosine [extracellular space] + H+ [extracellular space] -> Adenosine [cytosol] + H+ [cytosol]. Adenosine transport in via proton symport, no gene assigned.
- AMP [extracellular space] + H+ [extracellular space] <-> AMP [cytosol] + H+ [cytosol]. AMP transport inout via proton symport, no gene assigned.
- L-Aspartate [extracellular space] + H+ [extracellular space] <-> L-Aspartate [cytosol] + H+ [cytosol]. L aspartate reversible transport via proton symport, no gene assigned.
- Beta-Alanine [extracellular space] + H+ [extracellular space] -> Beta-Alanine [cytosol] + H+ [cytosol]. Beta Alanine transport in via proton symport, no gene assigned.
- ATP [cytosol] + Calcium [cytosol] + H2O [cytosol] -> ADP [cytosol] + H+ [cytosol] + Phosphate [cytosol] + Calcium [extracellular space]. Calcium efflux  via ABC system (EC 3.6.3, 3.6.3.8), encoded by WP_051675930.1.
- H+ [cytosol] + 2 Chloride [extracellular space] <-> 2 Chloride [cytosol] + H+ [extracellular space]. Chloride transport via proton antiport (2:1) (periplasm), no gene assigned.
- CoA [extracellular space] <-> CoA [cytosol]. COAt, no gene assigned.
- Cys-Gly [extracellular space] + H+ [extracellular space] -> Cys-Gly [cytosol] + H+ [cytosol]. Cys Gly transport in via symport, no gene assigned.
- Cytidine [extracellular space] + H+ [extracellular space] -> Cytidine [cytosol] + H+ [cytosol]. Cytidine transport in via proton symport, no gene assigned.
- Dodecanoate (n-C12:0) [periplasm] + H+ [periplasm] -> Dodecanoate (n-C12:0) [cytosol] + H+ [cytosol]. Dodecanoate transport via proton symport, no gene assigned.
- ATP [cytosol] + H2O [cytosol] + Fe2+ [extracellular space] -> ADP [cytosol] + Fe2+ [cytosol] + H+ [cytosol] + Phosphate [cytosol]. Iron (II) transport via ABC system, encoded by WP_031488877.1.
- Fe3+ [extracellular space] -> Fe3+ [cytosol]. Ferric iron uptake, plasma membrane, no gene assigned.
- H+ [extracellular space] + Folate [extracellular space] <-> H+ [cytosol] + Folate [cytosol]. Folate transport via proton simport, no gene assigned.
- ATP [cytosol] + H2O [cytosol] + L-Glutamine [extracellular space] -> ADP [cytosol] + L-Glutamine [cytosol] + H+ [cytosol] + Phosphate [cytosol]. L-glutamine transport via ABC system (EC 3.6.3.21), no gene assigned.
- H+ [periplasm] + Hexadecanoate (n-C16:0) [periplasm] -> H+ [cytosol] + Hexadecanoate (n-C16:0) [cytosol]. Hexadecanoate transport via proton symport, no gene assigned.
- H+ [extracellular space] + L-Histidine [extracellular space] <-> H+ [cytosol] + L-Histidine [cytosol]. L histidine reversible transport via proton symport, no gene assigned.
- ATP [cytosol] + H2O [cytosol] + L-Isoleucine [extracellular space] -> ADP [cytosol] + H+ [cytosol] + L-Isoleucine [cytosol] + Phosphate [cytosol]. L-isoleucine transport via ABC system, no gene assigned.
- Potassium [extracellular space] -> Potassium [cytosol]. Potassium transport via uniport (facilitated diffusion), no gene assigned.
- H+ [extracellular space] + L-Leucine [extracellular space] <-> H+ [cytosol] + L-Leucine [cytosol]. L leucine reversible transport via proton symport, no gene assigned.
- L-Lysine [cytosol] + H+ [extracellular space] -> H+ [cytosol] + L-Lysine [extracellular space]. L lysine transport out via proton antiport reversible, no gene assigned.
- H+ [extracellular space] + D-Mannose 1-phosphate [extracellular space] <-> H+ [cytosol] + D-Mannose 1-phosphate [cytosol]. MAN1P transport inout via proton symport, no gene assigned.
- Magnesium [extracellular space] -> Magnesium [cytosol]. Magnesium transport in/out via permease (no H+), encoded by WP_031488858.1.
- H+ [extracellular space] + Mn2+ [extracellular space] -> H+ [cytosol] + Mn2+ [cytosol]. Manganese transport in via proton symport, no gene assigned.
- H+ [periplasm] + Octadecanoate (n-C18:0) [periplasm] -> H+ [cytosol] + Octadecanoate (n-C18:0) [cytosol]. Octadecanoate transport via proton symport, no gene assigned.
- H+ [periplasm] + Octadecenoate (n-C18:1) [periplasm] -> H+ [cytosol] + Octadecenoate (n-C18:1) [cytosol]. Octadecenoate transport via proton symport, no gene assigned.
- H+ [extracellular space] + Phosphoenolpyruvate [extracellular space] <-> H+ [cytosol] + Phosphoenolpyruvate [cytosol]. Phosphoenolpyruvate transport in via proton symport, no gene assigned.
- Phosphoenolpyruvate [cytosol] + D-Fructose [extracellular space] -> D-Fructose 1-phosphate [cytosol] + Pyruvate [cytosol]. D-fructose transport via PEP:Pyr PTS, no gene assigned.
- Phosphoenolpyruvate [cytosol] + D-Mannose [extracellular space] -> D-Mannose 6-phosphate [cytosol] + Pyruvate [cytosol]. D-mannose transport via PEP:Pyr PTS, no gene assigned.
- H+ [extracellular space] + L-Phenylalanine [extracellular space] <-> H+ [cytosol] + L-Phenylalanine [cytosol]. L phenylalanine reversible transport via proton symport, no gene assigned.
- ATP [cytosol] + H2O [cytosol] + Phosphate [extracellular space] -> ADP [cytosol] + H+ [cytosol] + 2 Phosphate [cytosol]. Phosphate transport via ABC system (EC 3.6.3.27), encoded by WP_031489088.1.
- ATP [cytosol] + H2O [cytosol] + Putrescine [extracellular space] -> ADP [cytosol] + H+ [cytosol] + Phosphate [cytosol] + Putrescine [cytosol]. Putrescine transport via ABC system (EC 3.6.3.31), no gene assigned.
- H+ [extracellular space] + Riboflavin [extracellular space] -> H+ [cytosol] + Riboflavin [cytosol]. Riboflavin transport in via proton symport, no gene assigned.
- N Ribosylnicotinamide C11H15N2O5 [extracellular space] -> N Ribosylnicotinamide C11H15N2O5 [periplasm]. Nicotinamide riboside transport into periplasm, no gene assigned.
- N Ribosylnicotinamide C11H15N2O5 [periplasm] -> N Ribosylnicotinamide C11H15N2O5 [cytosol]. Nicotinamide riboside transport, no gene assigned.
- H+ [extracellular space] + L-Serine [extracellular space] <-> H+ [cytosol] + L-Serine [cytosol]. L serine reversible transport via proton symport, no gene assigned.
- Sulfur [extracellular space] <-> Sulfur [cytosol]. Sulfur diffusion, spontaneous (no gene).
- H+ [extracellular space] + Thymine [extracellular space] <-> H+ [cytosol] + Thymine [cytosol]. Thymine transport inout via proton symport, no gene assigned.
- H+ [extracellular space] + L-Threonine [extracellular space] <-> H+ [cytosol] + L-Threonine [cytosol]. L threonine reversible transport via proton symport, no gene assigned.
- H+ [extracellular space] + L-Tryptophan [extracellular space] <-> H+ [cytosol] + L-Tryptophan [cytosol]. L tryptophan reversible transport via proton symport, no gene assigned.
- H+ [periplasm] + Tetradecanoate (n-C14:0) [periplasm] -> H+ [cytosol] + Tetradecanoate (n-C14:0) [cytosol]. Tetradecanoate transport via proton symport, no gene assigned.
- H+ [extracellular space] + L-Tyrosine [extracellular space] <-> H+ [cytosol] + L-Tyrosine [cytosol]. L tyrosine reversible transport via proton symport, no gene assigned.
- H+ [extracellular space] + L-Valine [extracellular space] <-> H+ [cytosol] + L-Valine [cytosol]. L valine reversible transport via proton symport, no gene assigned.
- ATP [cytosol] + H2O [cytosol] + Zinc [extracellular space] -> ADP [cytosol] + H+ [cytosol] + Phosphate [cytosol] + Zinc [cytosol]. Zinc transport via ABC system (EC 3.6.3.5), no gene assigned.
- ATP [cytosol] + H2O [cytosol] + Co2+ [extracellular space] -> ADP [cytosol] + Co2+ [cytosol] + H+ [cytosol] + Phosphate [cytosol]. Cobalt transport via ABC system, encoded by WP_031489071.1 and WP_031489072.1 and WP_031489073.1.
- Co2+ [cytosol] <-> Co2+ [extracellular space]. Cobalt (Co+2) transport via diffusion (extracellular to cytoplasm), no gene assigned.
- ATP [cytosol] + H2O [cytosol] + Cu2+ [extracellular space] -> ADP [cytosol] + Cu2+ [cytosol] + H+ [cytosol] + Phosphate [cytosol]. Copper transport via ABC system (EC 3.6.3.4), no gene assigned.
- ATP [cytosol] + Cu2+ [cytosol] + H2O [cytosol] -> ADP [cytosol] + H+ [cytosol] + Phosphate [cytosol] + Cu2+ [extracellular space]. Copper export via ATPase (EC 3.6.3.4), encoded by WP_051675915.1.

Genes: WP_051675930.1, WP_031489071.1, WP_031489072.1, WP_031489073.1, WP_051675915.1, WP_031488877.1, WP_031488858.1, WP_031489088.1

Subsystem: Transport